Heparin biosynthesis in Nomascus leucogenys

Class: Glycan metabolism. Proteins placed by automatic annotation (unreviewed entries).

Member: heparosan-N-sulfate-glucuronate 5-epimerase (EC 5.1.3.17). Genes: GLCE (G1RSR8)
  [heparosan-N-sulfate](n) = [heparan-N-sulfate](n) [RHEA:20197]
Member: [heparan sulfate]-glucosamine N-sulfotransferase (EC 2.8.2.8). Genes: NDST1 (G1RHE0)
  alpha-D-glucosaminyl-[heparan sulfate](n) + 3'-phosphoadenylyl sulfate = N-sulfo-alpha-D-glucosaminyl-[heparan sulfate](n) + adenosine 3',5'-bisphosphate + 2 H(+) [RHEA:21980]
Other members. Genes: NDST3 (G1RC45), LOC100607259 (G1S2A4), NDST2 (A0A2I3GFU6)
